AGORA2 Clostridium polynesiense MS1: Pyrimidine catabolism
Organism: Clostridium polynesiense MS1
8 reactions and 5 genes.

1. Deoxycytidine Deaminase, EC 3.5.4.5
   Deoxycytidine + H2O + H+ -> Deoxyuridine + Ammonium  (cytosol)
   Genes: TA89_RS04925

2. Dihydropyrimidinase (5, 6-Dihydrouracil), EC 3.5.2.2
   5,6-dihydrouracil + H2O -> N-carbamoyl-beta-alaninate + H+  (cytosol)
   Genes: TA89_RS03995

3. Dihydropyrimidinase (Dihydrothymine), EC 3.5.2.2
   5,6-dihydrothymine + H2O -> 3-Ureidoisobutyrate + H+  (cytosol)
   Genes: TA89_RS03995

4. DUTP Diphosphatase, EC 3.6.1.-, 3.6.1.23, 3.6.1.9
   dUTP + H2O -> dUMP + H+ + Diphosphate  (cytosol)
   Genes: TA89_RS02350

5. 5-Nucleotidase (dUMP), EC 3.1.3.5, 3.1.3.89
   dUMP + H2O -> Deoxyuridine + phosphate  (cytosol)
   Genes: TA89_RS05125

6. Cytidine Deaminase, EC 3.5.4.5
   Cytidine + H2O + H+ -> Ammonium + Uridine  (cytosol)
   Genes: TA89_RS04925

7. Pyrimidine-Nucleoside Phosphorylase (Uracil), EC 2.4.2.2, 2.4.2.3
   phosphate + Uridine <-> alpha-D-Ribose 1-phosphate + uracil  (cytosol)
   Genes: TA89_RS06260

8. pyrimidine nucleoside phosphorylase cytosine, EC 2.4.2.2
   cytosine + alpha-D-Ribose 1-phosphate <-> Cytidine + phosphate  (cytosol)
   Genes: TA89_RS06260

Genes: TA89_RS04925, TA89_RS03995, TA89_RS02350, TA89_RS05125, TA89_RS06260